# Protein biosynthesis > aminoacyl-tRNA synthetase activities > phenylalanine-tRNA ligase heterodimer > subunit alpha

Organism: Spirodela polyrhiza
Source: MapMan bin assignment (PLAZA 5.0)

Genes assigned to this bin (1):
- Spipo7G0060900

Identifier: 17.2.16.1
Parent bin: Protein biosynthesis > aminoacyl-tRNA synthetase activities > phenylalanine-tRNA ligase heterodimer
